methylglyoxal degradation I

Organism: Elaeis guineensis
Source: OilpalmCyc enzyme list, placed on PMN pathways by enzyme name (computationally predicted pathway/genome database)

Identifier: PWY-5386
Pathway class: Methylglyoxal Detoxification
Linked pathways: pyruvate -> pyruvate decarboxylation to acetyl CoA; methylglyoxal -> L-threonine degradation III (to methylglyoxal)
Evidence in the reference record: experimental

Summary (from the reference record of this pathway):
General Information: The glyoxalase system consists of two enzymes, lactoylglutathione lyase (glyoxalase I, EC 4.4.1.5) and hydroxyacylglutathione hydrolase (glyoxalase II, EC 3.1.2.6) that act coordinately to convert a variety of α-keto aldehydes into hydroxyacids in the presence of glutathione. Glyoxalase I, a Zn(II) or Ni(II) metalloprotein, is capable of forming (2-hydroxyacyl)-glutathione from a variety of α-ketoaldehydes in the presence of glutathione. These glutathione thiolesters are then hydrolyzed by glyoxalase II to form free hydroxyacids and simultaneously regenerate glutathione. The glyoxalase system has been found in all organisms studied to date; however, its exact role in the cell has still not been clearly defined. Although glyoxalase I and II can utilize a number of 2-oxoaldehydes, the primary physiological substrate of the glyoxalase system appears to be methylglyoxal (MG), a cytotoxic compound formed primarily as a byproduct of carbohydrate and lipid metabolism [PMID 2021650, 7213621, 8805566]. MG is both mutagenic and cytotoxic: it reacts with DNA to form modified guanylate residues and interstrand crosslinks; MG also reacts with proteins to form glycosylamine derivatives of arginine and lysine and hemithioacetals with cysteines. Therefore it has been postulated that one of the main roles of the glyoxalase system is the glutathione-based detoxification of MG.

Reaction steps:
1. methylglyoxal + glutathione => (R)-S-lactoylglutathione (EC 4.4.1.5; GLYOXI-RXN)
   enzyme: glyoxalase I, encoded by p5.00_sc00103_p0001, p5.00_sc00103_p0004, p5.00_sc00045_p0201, p5.00_sc00115_p0020, p5.00_sc00050_p0153, p5.00_sc39758_p0001, p5.00_sc00009_p0160, p5.00_sc00166_p0010, p5.00_sc00017_p0050, p5.00_sc00001_p0438, p5.00_sc01160_p0001, p5.00_sc01259_p0001, p5.00_sc01259_p0006
   follows step 2
2. (R)-S-lactoylglutathione + H2O => H+ + glutathione + (R)-lactate (EC 3.1.2.6; GLYOXII-RXN)
   enzyme: Hydroxyacylglutathione hydrolase, encoded by p5.00_sc00103_p0031, p5.00_sc20080_p0001, p5.00_sc28074_p0001, p5.00_sc00058_p0010, p5.00_sc00060_p0076, p5.00_sc00276_p0004
3. a ubiquinone + (R)-lactate [in] => a ubiquinol + pyruvate [in] (EC 1.1.5.12; DLACTDEHYDROGFAD-RXN; location: inner membrane (sensu Gram-negative Bacteria))
   enzyme: D-lactate dehydrogenase (quionone), encoded by p5.00_sc00344_p0005, p5.00_sc00344_p0006, p5.00_sc00344_p0007

Genes (22): p5.00_sc00103_p0001, p5.00_sc00103_p0004, p5.00_sc00045_p0201, p5.00_sc00115_p0020, p5.00_sc00050_p0153, p5.00_sc39758_p0001, p5.00_sc00009_p0160, p5.00_sc00166_p0010, p5.00_sc00017_p0050, p5.00_sc00001_p0438, p5.00_sc01160_p0001, p5.00_sc01259_p0001, p5.00_sc01259_p0006, p5.00_sc00103_p0031, p5.00_sc20080_p0001, p5.00_sc28074_p0001, p5.00_sc00058_p0010, p5.00_sc00060_p0076, p5.00_sc00276_p0004, p5.00_sc00344_p0005, p5.00_sc00344_p0006, p5.00_sc00344_p0007
